# Protein biosynthesis > aminoacyl-tRNA synthetase activities > alanine-tRNA ligase

Organism: Durio zibethinus
Source: MapMan bin assignment (PLAZA 5.0)

Genes assigned to this bin (4):
- Duzib052G1218
- Duzib132G0287
- Duzib132G0368
- Duzib248G0227

Identifier: 17.2.1
Parent bin: Protein biosynthesis > aminoacyl-tRNA synthetase activities
